D-gluconate degradation in Alligator sinensis

Class: Carbohydrate acid metabolism. Proteins placed by automatic annotation (unreviewed entries).

Member: gluconokinase (EC 2.7.1.12). Genes: IDNK (A0A1U7RQN1)
  D-gluconate + ATP = 6-phospho-D-gluconate + ADP + H(+) [RHEA:19433]
